Organism: Zea mays CML333
Source: MaizeGDB_E2P2_CML333 E2P2 pathway table (computationally predicted pathway/genome database)

Reaction steps:
1. a palmitoyl-[acp] + 2 reduced ferredoxin [iron-sulfur] cluster + dioxygen + 2 H+ => a palmitoleoyl-[acp] + 2 oxidized ferredoxin [iron-sulfur] cluster + 2 H2O (EC 1.14.19.2)
   enzyme: stearoyl-[acyl-carrier-protein] 9-desaturase, encoded by Zm00026ab025010, Zm00026ab026380, Zm00026ab085840, Zm00026ab144110, Zm00026ab182340, Zm00026ab227990, Zm00026ab276070, Zm00026ab321630, Zm00026ab367570, Zm00026ab368950, Zm00026ab416210, Zm00026ab423810
2. a palmitoleoyl-[acp] + H2O => palmitoleate + a soluble [acyl-carrier protein] + H+ (EC 3.1.2.14; location: periplasm (sensu Gram-negative Bacteria), cytosol)
   enzyme: oleoyl-[acyl-carrier-protein] hydrolase, encoded by Zm00026ab081830, Zm00026ab095040, Zm00026ab102260, Zm00026ab187240, Zm00026ab273570, Zm00026ab279930, Zm00026ab321530, Zm00026ab380300, Zm00026ab388260, Zm00026ab436290

Genes (22): Zm00026ab025010, Zm00026ab026380, Zm00026ab085840, Zm00026ab144110, Zm00026ab182340, Zm00026ab227990, Zm00026ab276070, Zm00026ab321630, Zm00026ab367570, Zm00026ab368950, Zm00026ab416210, Zm00026ab423810, Zm00026ab081830, Zm00026ab095040, Zm00026ab102260, Zm00026ab187240, Zm00026ab273570, Zm00026ab279930, Zm00026ab321530, Zm00026ab380300, Zm00026ab388260, Zm00026ab436290

This is the pathway palmitoleate biosynthesis II (plants and bacteria)

Identifier: PWY-5366
Synonyms: palmitoleic acid biosynthesis
Pathway class: Palmitoleate Biosynthesis
Linked pathways: a palmitoyl-[acp] -> palmitate biosynthesis II (bacteria and plants)
Evidence in the reference record: experimental
References: PMID 1455229

Summary (from the reference record of this pathway):
Oleic acid (18:1Δ9) is the most commonly found mono-unsaturated fatty acids in plant oils. However a number of novel mono-unsaturated fatty acid species are naturally accumulated in some plants. Palmitoleic acid (16:1Δ9) composes from 10% to 65% of the seed oil of several species. Palmitoleic acid is derived from 16:0-ACP by an acyl-ACP delta9 desaturase found in milkweed.
